BMP7: predicted functional interactions
Reactome functional interaction network. Organism: Homo sapiens.

BMP7 has a predicted functional interaction (classifier score) with ACVR2A (0.91), ACVR2B (0.91), BMP2 (0.91), BMP4 (0.94), BMP5 (0.89), BMP6 (0.88), ENG (0.90), NOG (0.92), PDGFRA (0.89), SMAD3 (0.89), TGFB2 (0.88).